AGORA2 Mycoplasma pneumoniae M129 B7: CoA synthesis
Organism: Mycoplasma pneumoniae M129 B7
6 reactions and 3 genes.
Reactions are grouped by the subsystem they have in other AGORA2 strains.

1. acyl-carrier protein synthase (ACPS1), EC 2.7.8.7
   apoprotein + Coenzyme A -> acyl carrier protein + proton + adenosine 3,5-bismonophosphate(4-)  (cytoplasm)
   Genes: C985_RS01680
   MetaNetX MNXR81542

2. Pantothenate Kinase (PNTK), EC 2.7.1.33
   ATP + (R)-Pantothenate -> D-4-Phosphopantothenate + ADP + proton  (cytoplasm)
   Rhea 16376; KEGG R03018; MetaNetX MNXR103050

3. Phosphopantothenate-Cysteine Ligase (PPNCL3), EC 6.3.2.-, 6.3.2.5
   D-4-Phosphopantothenate + ATP + L-cysteine -> N-((R)-4-Phosphopantothenoyl)-L-cysteine + AMP + proton + Diphosphate  (cytoplasm)
   Rhea 25159; KEGG R04230; MetaNetX MNXR103120

4. Phosphopantothenoylcysteine Decarboxylase (PPCDC), EC 4.1.1.36
   N-((R)-4-Phosphopantothenoyl)-L-cysteine + proton -> Carbon dioxide + Pantetheine 4-phosphate  (cytoplasm)
   Rhea 16796; KEGG R03269; MetaNetX MNXR103098

5. Phosphopantetheine Adenylyltransferase (Ec 2.7.7.3) (PTPAT)
   ATP + proton + Pantetheine 4-phosphate -> Dephospho-CoA + Diphosphate  (cytoplasm)
   MetaNetX MNXR4514

6. Dephospho Coenzyme A Kinase (DPCOAK), EC 2.7.1.24
   ATP + Dephospho-CoA -> ADP + Coenzyme A + proton  (cytoplasm)
   Genes: C985_RS02195 or coaE [WP_010874738.1]
   Rhea 18248; KEGG R00130; MetaNetX MNXR97762

Genes: C985_RS01680, C985_RS02195, coaE